Pyruvate fermentation to lactate in Mycetocola tolaasinivorans

Class: Fermentation. Proteins placed by automatic annotation (unreviewed entries).

Sub-pathway: (S)-lactate from pyruvate
Step 1 of 1: L-lactate dehydrogenase (EC 1.1.1.27). Genes: ldh (D9V32_15325, A0A3L6ZXE1)
  (S)-lactate + NAD(+) = pyruvate + NADH + H(+) [RHEA:23444]
